MapMan bin: Protein modification > phosphorylation > protein aspartate phosphatase superfamily > FCP phosphatase families > subcluster E phosphatase
Species: Lupinus albus
Database: MapMan bin assignment (PLAZA 5.0)
Identifier: 18.4.26.1.3
Parent bin: Protein modification > phosphorylation > protein aspartate phosphatase superfamily > FCP phosphatase families

Genes assigned to this bin (4):
- Lalb_Chr04g0250581
- Lalb_Chr10g0105161
- Lalb_Chr11g0074991
- Lalb_Chr23g0276921
